# Arginine and proline metabolism - Carnobacterium maltaromaticum
KEGG pathway cml00330
Organism: Carnobacterium maltaromaticum (Prokaryotes > Bacteria > Bacilli > Carnobacterium)
Projected from a reference pathway through KEGG orthologs, so not all of it need apply to this organism.
Class: Metabolism > Amino acid metabolism

[Proline biosynthesis, glutamate => proline (module M00015, complete in this genome)]
(1) L-Glutamate => L-Glutamyl 5-phosphate. ATP + L-Glutamate <=> ADP + L-Glutamyl 5-phosphate (R00239, EC 2.7.2.11). Catalysed by glutamate 5-kinase: proB (BN424_2989).
(2) L-Glutamyl 5-phosphate => L-Glutamate 5-semialdehyde. L-Glutamate 5-semialdehyde + Orthophosphate + NADP+ <=> L-Glutamyl 5-phosphate + NADPH + H+ (R03313, EC 1.2.1.41). Catalysed by glutamate-5-semialdehyde dehydrogenase: proA (BN424_2990).
(3) L-Glutamate 5-semialdehyde <=> (S)-1-Pyrroline-5-carboxylate. L-Glutamate 5-semialdehyde <=> (S)-1-Pyrroline-5-carboxylate + H2O (R03314). Non-enzymatic.
(4) (S)-1-Pyrroline-5-carboxylate <=> L-Proline. L-Proline + NADP+ <=> (S)-1-Pyrroline-5-carboxylate + NADPH + H+ (R01251, EC 1.5.1.2). Catalysed by pyrroline-5-carboxylate reductase: proC (BN424_1399), proC (BN424_3335).

[Further reactions]
* (S)-1-Pyrroline-5-carboxylate <=> L-Proline. L-Proline + NAD+ <=> (S)-1-Pyrroline-5-carboxylate + NADH + H+ (R01248, EC 1.5.1.2). Catalysed by pyrroline-5-carboxylate reductase: proC.
* 4-Guanidinobutanamide => 4-Guanidinobutanoate. 4-Guanidinobutanamide + H2O <=> 4-Guanidinobutanoate + Ammonia (R03180, EC 3.5.1.4). Catalysed by amidase: nylA (BN424_353).
* Putrescine => N-Acetylputrescine. Acetyl-CoA + Putrescine <=> CoA + N-Acetylputrescine (R01154, EC 2.3.1.57). Catalysed by diamine N-acetyltransferase: bltD (BN424_1550), bltD (BN424_1934).
* Creatinine => N-Methylhydantoin. Creatinine + H2O <=> N-Methylhydantoin + Ammonia (R02922, EC 3.5.4.21). Catalysed by cytosine/creatinine deaminase: atzC (BN424_1432).
* L-1-Pyrroline-3-hydroxy-5-carboxylate => Hydroxyproline. Hydroxyproline + NAD+ <=> L-1-Pyrroline-3-hydroxy-5-carboxylate + NADH + H+ (R03291, EC 1.5.1.2). Catalysed by pyrroline-5-carboxylate reductase: proC.
* L-1-Pyrroline-3-hydroxy-5-carboxylate => Hydroxyproline. Hydroxyproline + NADP+ <=> L-1-Pyrroline-3-hydroxy-5-carboxylate + NADPH + H+ (R03293, EC 1.5.1.2). Catalysed by pyrroline-5-carboxylate reductase: proC.
* L-erythro-4-Hydroxyglutamate => (4R)-4-Hydroxy-2-oxoglutarate. D-Aspartate + (4R)-4-Hydroxy-2-oxoglutarate <=> Oxaloacetate + L-erythro-4-Hydroxyglutamate (R05053, EC 2.6.1.21). Catalysed by D-alanine transaminase: dat (BN424_1127).
* Peptide => L-Proline. Peptide + H2O <=> L-Proline + Peptide (R00135, EC 3.4.11.5). Catalysed by proline iminopeptidase: yclE (BN424_1161).

[Modules complete in this genome]
* Proline biosynthesis, glutamate => proline (M00015)
